One carbon pool by folate - Engelhardtia mirabilis
KEGG pathway pbap00670
Organism: Engelhardtia mirabilis (Prokaryotes > Bacteria > Planctomycetota > Engelhardtia)
Projected from a reference pathway through KEGG orthologs, so not all of it need apply to this organism.
Only part of this genome's gene assignments is listed here.
Class: Metabolism > Metabolism of cofactors and vitamins

C1-unit interconversion, prokaryotes (module M00140, complete in this genome):
1. Tetrahydrofolate <=> 5,10-Methylenetetrahydrofolate. 5,10-Methylenetetrahydrofolate + Glycine + H2O <=> Tetrahydrofolate + L-Serine (R00945, EC 2.1.2.1). Catalysed by glycine hydroxymethyltransferase: glyA (Pla133_25380).
2. 5,10-Methylenetetrahydrofolate <=> 5,10-Methenyltetrahydrofolate. 5,10-Methylenetetrahydrofolate + NADP+ <=> 5,10-Methenyltetrahydrofolate + NADPH (R01220, EC 1.5.1.5). Catalysed by methylenetetrahydrofolate dehydrogenase (NADP+) / methenyltetrahydrofolate cyclohydrolase: folD (Pla133_22640).
3. 5,10-Methenyltetrahydrofolate <=> 10-Formyltetrahydrofolate. 5,10-Methenyltetrahydrofolate + H2O <=> 10-Formyltetrahydrofolate + H+ (R01655, EC 3.5.4.9). Catalysed by methylenetetrahydrofolate dehydrogenase (NADP+) / methenyltetrahydrofolate cyclohydrolase: folD.
4. 10-Formyltetrahydrofolate <=> Tetrahydrofolate. Tetrahydrofolate + Formate + ATP <=> ADP + Orthophosphate + 10-Formyltetrahydrofolate (R00943, EC 6.3.4.3). Catalysed by formate--tetrahydrofolate ligase: fhs (Pla133_42160).

Further reactions:
  L-Cystathionine => L-Cysteine. L-Cystathionine + H2O <=> L-Cysteine + Ammonia + 2-Oxobutanoate (R01001, EC 4.4.1.1). Catalysed by cystathionine gamma-lyase: mccB (Pla133_33580).
  L-Methionine => S-Adenosyl-L-methionine. Orthophosphate + Diphosphate + S-Adenosyl-L-methionine <=> ATP + L-Methionine + H2O (R00177, EC 2.5.1.6). Catalysed by S-adenosylmethionine synthetase: metK (Pla133_29960).
  5-Methyltetrahydrofolate <=> Tetrahydrofolate. 5-Methyltetrahydrofolate + L-Homocysteine <=> Tetrahydrofolate + L-Methionine (R00946, EC 2.1.1.13). Catalysed by 5-methyltetrahydrofolate--homocysteine methyltransferase: metH_1 (Pla133_10390).
  Tetrahydrofolate <=> 5,10-Methylenetetrahydrofolate. [Protein]-S8-aminomethyldihydrolipoyllysine + Tetrahydrofolate <=> Dihydrolipoylprotein + 5,10-Methylenetetrahydrofolate + Ammonia (R04125, EC 2.1.2.10). Catalysed by glycine cleavage system T protein (aminomethyltransferase): gcvT_2 (Pla133_37280).
  5,10-Methylenetetrahydrofolate <=> Tetrahydrofolate. 5,10-Methylenetetrahydrofolate + dUMP + NADPH + H+ <=> Tetrahydrofolate + dTMP + NADP+ (R06613, EC 2.1.1.148). Catalysed by thymidylate synthase (FAD): thyX (Pla133_43580).
  5,10-Methylenetetrahydrofolate => 5-Methyltetrahydrofolate. 5-Methyltetrahydrofolate + NAD+ <=> 5,10-Methylenetetrahydrofolate + NADH + H+ (R07168, EC 1.5.1.54). Catalysed by methylenetetrahydrofolate reductase (NADH): metF (Pla133_15650).
  5,10-Methenyltetrahydrofolate => Folinic acid. Folinic acid <=> 5,10-Methenyltetrahydrofolate + H2O (R02300, EC 2.1.2.10). Catalysed by glycine cleavage system T protein (aminomethyltransferase): gcvT_2.
  Folinic acid => 5,10-Methenyltetrahydrofolate. ATP + Folinic acid + H+ <=> ADP + Orthophosphate + 5,10-Methenyltetrahydrofolate (R02301, EC 6.3.3.2). Catalysed by glutamate formiminotransferase / 5-formyltetrahydrofolate cyclo-ligase: fchA (Pla133_14560).
  5-Formiminotetrahydrofolate <=> Tetrahydrofolate. 5-Formiminotetrahydrofolate + L-Glutamate <=> Tetrahydrofolate + N-Formimino-L-glutamate (R02287, EC 2.1.2.5). Catalysed by glutamate formiminotransferase / 5-formyltetrahydrofolate cyclo-ligase: fchA.
  5,10-Methenyltetrahydrofolate => Tetrahydrofolate. 5'-Phosphoribosylglycinamide + 5,10-Methenyltetrahydrofolate + H2O <=> 5'-Phosphoribosyl-N-formylglycinamide + Tetrahydrofolate (R04326, EC 2.1.2.2). Catalysed by phosphoribosylglycinamide formyltransferase 1: purN (Pla133_23000).
  Folinic acid => Tetrahydrofolate. Folinic acid + L-Glutamate <=> Tetrahydrofolate + N-Formyl-L-glutamate (R03189, EC 2.1.2.5). Catalysed by glutamate formiminotransferase / 5-formyltetrahydrofolate cyclo-ligase: fchA.
  10-Formyltetrahydrofolate <=> Tetrahydrofolate. 10-Formyltetrahydrofolate + 5'-Phosphoribosylglycinamide <=> Tetrahydrofolate + 5'-Phosphoribosyl-N-formylglycinamide (R04325, EC 2.1.2.2). Catalysed by phosphoribosylglycinamide formyltransferase 1: purN.
  10-Formyltetrahydrofolate <=> Tetrahydrofolate. 10-Formyltetrahydrofolate + 1-(5'-Phosphoribosyl)-5-amino-4-imidazolecarboxamide <=> Tetrahydrofolate + 1-(5'-Phosphoribosyl)-5-formamido-4-imidazolecarboxamide (R04560, EC 2.1.2.3). Catalysed by phosphoribosylaminoimidazolecarboxamide formyltransferase / IMP cyclohydrolase: purH (Pla133_50970).

Other genes on the map:
  gcvP (Pla133_18860): glycine cleavage system P protein (glycine dehydrogenase) [K00281; EC 1.4.4.2]
  lpd (Pla133_12130): dihydrolipoyl dehydrogenase [K00382; EC 1.8.1.4]
  lpd3 (Pla133_21870): dihydrolipoyl dehydrogenase [K00382; EC 1.8.1.4]
  pdhD (Pla133_47070): dihydrolipoyl dehydrogenase [K00382; EC 1.8.1.4]
  gcvH (Pla133_37290): glycine cleavage system H protein [K02437]

Modules complete in this genome:
  C1-unit interconversion, prokaryotes (M00140)
  Glycine cleavage system (M00621)
